tRNA methylation (yeast) in Chlorella ohadii
Subsystem of Chlorella Ohadii GEM (fayazsoleymani/c_ohadii_GEM), a genome-scale metabolic model of Chlorella ohadii. It holds 8 reactions and 13 genes.

- 23S-rRNA-uridine2604 => 23S-rRNA-pseudouridine2604 in the thylakoidPlastid. 23S rRNA pseudouridine2604 synthase (EC 5.4.99.21), encoded by KAI7836678.1.
- Protein-L-serines + UDP-N-acetyl-alpha-D-glucosamine => Protein-N-acetyl-D-glucosamin-L-serine + UDP + H+ in the cytoplasm. UDP-N-acetylglucosamine:protein-L-serine beta-N-acetylglucosaminyltransferase (EC 2.4.1.255), encoded by KAI7842191.1. KEGG R09676.
- 6-demethylmitomycin A + S-adenosyl-L-methionine => S-adenosyl-L-homocysteine + mitomycin A in the cytoplasm. mitomycin A 6-O-methyltransferase (EC 2.1.1.316), encoded by KAI7839004.1 or KAI7845081.1. KEGG R11191.
- 2-oxoglutarate + HIF-alpha-subunit-L-asparagines + oxygen => CO2 + HIF-alpha-subunit-3S-OH-ASN + succinate in the cytoplasm. hypoxia-inducible factor-asparagine dioxygenase (EC 1.14.11.30), encoded by KAI7844155.1.
- H+ + Malonyl-[acyl-carrier protein] + Butanoyl-ACPs => 3-oxo-hexanoyl-ACPs + CO2 + Acyl-carrier protein in the chloroplast. beta-ketohexanoyl-[acp] synthase;butyryl-[acp]:malonyl-[acyl-carrier protein] C-acyltransferase (decarboxylating);3-oxo-hexanoyl-[acp] synthase (EC 2.3.1.179, 2.3.1.41), encoded by KAI7840743.1 or KAI7840744.1. KEGG R04952.
- Orthophosphoric-Monoesters + H2O => phosphate + Alcohols in the cytoplasm. purple acid phosphatase;acid phosphatase / phosphotransferase (EC 3.1.3.2), encoded by KAI7838262.1 or KAI7841497.1 or KAI7845099.1. KEGG R00626.
- GTP + 3 H2O => 2,5-diamino-6-(5-phospho-D-ribosylamino)pyrimidin-4(3H)-one + formate + diphosphate + 2 H+ in the cytoplasm. GTP cyclohydrolase II (EC 3.5.4.25), encoded by KAI7837493.1 or KAI7846080.1. KEGG R00425.
- 1-oleoyl-2-(3E)-hexadecenoyl-phosphatidylglycerol + 2 H+ + oxygen + 2 Reduced-ferredoxins => 2 H2O + 2 Oxidized-ferredoxins + 1-linoleoyl-2-(3E)-hexadecenoyl-phosphatidylglycerol in the endoplasmicReticulum. 1-18:1-2-trans-16:1-phosphatidylglycerol desaturase (EC 1.14.19.23), encoded by KAI7840751.1.